Sphingolipid metabolism in Papaver somniferum

Class: Lipid metabolism. Proteins placed by automatic annotation (unreviewed entries).

Member: serine C-palmitoyltransferase (EC 2.3.1.50). Genes: C5167_036410 (A0A4Y7I3P0), C5167_036329 (A0A4Y7I7J6), C5167_036341 (A0A4Y7I7K6), C5167_039602 (A0A4Y7IG14), C5167_006751 (A0A4Y7JID9), C5167_022282 (A0A4Y7JL92)
  L-serine + hexadecanoyl-CoA + H(+) = 3-oxosphinganine + CO2 + CoA [RHEA:14761]
Other members. Genes: C5167_018585 (A0A4Y7IQT7), C5167_019836 (A0A4Y7IUI9), C5167_031750 (A0A4Y7K943), C5167_044268 (A0A4Y7L829)
